Pathway: Glycerolipid metabolism - Phenylobacterium parvum
KEGG pathway phb00561
Organism: Phenylobacterium parvum (Prokaryotes > Bacteria > Alphaproteobacteria > Phenylobacterium)
Derived from the reference map by orthology, which does not show that the pathway is active here.
Only part of this genome's gene assignments is listed here.
Class: Metabolism > Lipid metabolism

## Reactions
  Glycerol => sn-Glycerol 3-phosphate. ATP + Glycerol <=> ADP + sn-Glycerol 3-phosphate (R00847, EC 2.7.1.30). Catalysed by glycerol kinase: glpK (HYN04_05265).
  Acyl phosphate + sn-Glycerol 3-phosphate => 1-Acyl-sn-glycerol 3-phosphate. Acyl phosphate + sn-Glycerol 3-phosphate <=> 1-Acyl-sn-glycerol 3-phosphate + Orthophosphate (R12241, EC 2.3.1.275). Catalysed by acyl phosphate:glycerol-3-phosphate acyltransferase: plsY (HYN04_05170).
  D-Glyceraldehyde <=> D-Glycerate. D-Glyceraldehyde + NAD+ + H2O <=> D-Glycerate + NADH + H+ (R01752, EC 1.2.1.3). Catalysed by aldehyde dehydrogenase (NAD+): HYN04_02745.
  D-Glycerate => 3-Phospho-D-glycerate. ATP + D-Glycerate <=> ADP + 3-Phospho-D-glycerate (R01514, EC 2.7.1.31). Catalysed by D-glycerate 3-kinase: HYN04_09625.
  Acyl-[acyl-carrier protein] => Acyl phosphate. Acyl-[acyl-carrier protein] + Orthophosphate <=> Acyl phosphate + Acyl-carrier protein (R12240, EC 2.3.1.274). Catalysed by phosphate acyltransferase: HYN04_06290.
